Organism: Hordeum vulgare
Source: MapMan bin assignment (PLAZA 5.0)

N-acetylglucosamine transferase complex (10):
Horvu_MOREX_4H01G552100, Horvu_MOREX_1H01G365800, Horvu_MOREX_7H01G320300, Horvu_MOREX_5H01G592800, Horvu_MOREX_6H01G344200, Horvu_MOREX_3H01G108700, Horvu_MOREX_3H01G633500, Horvu_MOREX_5H01G215300, Horvu_MOREX_1H01G161000, Horvu_MOREX_1H01G346400

N-acetylglucosaminyl-phosphatidylinositol de-N-acetylase (1):
Horvu_MOREX_2H01G740700

Mannosyltransferase-I complex (2):
Horvu_MOREX_5H01G096800, Horvu_MOREX_5H01G538800

Mannosyltransferase-II (2):
Horvu_MOREX_7H01G258700, Horvu_MOREX_2H01G640400

Mannosyltransferase-III (1):
Horvu_MOREX_6H01G036300

Phosphoethanolamine transferase-I (1):
Horvu_MOREX_6H01G306800

Phosphoethanolamine transferase-II (1):
Horvu_MOREX_4H01G489700

Phosphodiesterase (1):
Horvu_MOREX_5H01G152400

MapMan bin: Protein modification > lipidation > glycophosphatidylinositol (GPI) anchor addition > GPI pre-assembly
Identifier: 18.3.4.1
Parent bin: Protein modification > lipidation > glycophosphatidylinositol (GPI) anchor addition
Child terms with annotated genes: Protein modification > lipidation > glycophosphatidylinositol (GPI) anchor addition > GPI pre-assembly > GPI N-acetylglucosamine transferase complex (10); Protein modification > lipidation > glycophosphatidylinositol (GPI) anchor addition > GPI pre-assembly > N-acetylglucosaminyl-phosphatidylinositol de-N-acetylase (PIG-L) (1); Protein modification > lipidation > glycophosphatidylinositol (GPI) anchor addition > GPI pre-assembly > mannosyltransferase-I complex (2); Protein modification > lipidation > glycophosphatidylinositol (GPI) anchor addition > GPI pre-assembly > mannosyltransferase-II (PIG-V) (2); Protein modification > lipidation > glycophosphatidylinositol (GPI) anchor addition > GPI pre-assembly > mannosyltransferase-III (PIG-B) (1); Protein modification > lipidation > glycophosphatidylinositol (GPI) anchor addition > GPI pre-assembly > phosphoethanolamine transferase-I (PIG-N) (1); Protein modification > lipidation > glycophosphatidylinositol (GPI) anchor addition > GPI pre-assembly > phosphoethanolamine transferase-II (PIG-F) (1); Protein modification > lipidation > glycophosphatidylinositol (GPI) anchor addition > GPI pre-assembly > phosphodiesterase (PIG-O) (1)
